# Mocos
Organism: Rattus norvegicus (translated from human by orthology)
Identifier: A0A1W2Q693

Regulation collected from pathway and interaction resources:
- Binding partners, no direction known: A6I866 [HINT, IntAct; PMID 33961781, 21516116, 25416956]; A6ICE2 [HINT, HuRI, IntAct; PMID 33961781, 32296183]